A KEGG organism pathway
Organism: Candidatus Electrothrix aestuarii (Prokaryotes > Bacteria > Thermodesulfobacteriota > Electrothrix)
Projected from a reference pathway through KEGG orthologs, so not all of it need apply to this organism.
Only part of this genome's gene assignments is listed here.

## Reaction sequence 1 (genes listed for only part of it)
(1) L-Aspartate => 4-Phospho-L-aspartate. ATP + L-Aspartate <=> ADP + 4-Phospho-L-aspartate (R00480, EC 2.7.2.4). Catalysed by aspartate kinase: Q3M24_20420.
(2) 4-Phospho-L-aspartate => L-Aspartate 4-semialdehyde. L-Aspartate 4-semialdehyde + Orthophosphate + NADP+ <=> 4-Phospho-L-aspartate + NADPH + H+ (R02291, EC 1.2.1.11). Catalysed by aspartate-semialdehyde dehydrogenase: asd (Q3M24_15695).
(3) L-Aspartate 4-semialdehyde <=> L-Homoserine. L-Homoserine + NAD+ <=> L-Aspartate 4-semialdehyde + NADH + H+ (R01773, EC 1.1.1.3). Catalysed by homoserine dehydrogenase: Q3M24_10550. Alternatively: L-Homoserine + NADP+ <=> L-Aspartate 4-semialdehyde + NADPH + H+ (R01775, EC 1.1.1.3). Catalysed by homoserine dehydrogenase: Q3M24_10550.
(4) L-Homoserine => O-Phospho-L-homoserine. Reaction R01771.
(5) O-Phospho-L-homoserine => L-Threonine. O-Phospho-L-homoserine + H2O <=> L-Threonine + Orthophosphate (R01466, EC 4.2.3.1). Catalysed by threonine synthase: thrC (Q3M24_10965).

## Reaction sequence 2 (genes listed for only part of it)
(1) 3-Phospho-D-glycerate <=> 3-Phosphonooxypyruvate. 3-Phospho-D-glycerate + NAD+ <=> 3-Phosphonooxypyruvate + NADH + H+ (R01513, EC 1.1.1.95). Catalysed by D-3-phosphoglycerate dehydrogenase / 2-oxoglutarate reductase: Q3M24_20255, serA (Q3M24_21805).
(2) 3-Phosphonooxypyruvate <=> O-Phospho-L-serine. O-Phospho-L-serine + 2-Oxoglutarate <=> 3-Phosphonooxypyruvate + L-Glutamate (R04173, EC 2.6.1.52). Catalysed by phosphoserine aminotransferase: serC (Q3M24_17760).
(3) O-Phospho-L-serine => L-Serine. Reaction R00582.

## Further reactions
  Glycine <=> L-Serine. 5,10-Methylenetetrahydrofolate + Glycine + H2O <=> Tetrahydrofolate + L-Serine (R00945, EC 2.1.2.1). Catalysed by glycine hydroxymethyltransferase: glyA (Q3M24_08295).
  L-Serine => Phosphatidylserine. CDP-diacylglycerol + L-Serine <=> CMP + Phosphatidylserine (R01800, EC 2.7.8.8). Catalysed by CDP-diacylglycerol---serine O-phosphatidyltransferase: pssA (Q3M24_04375).
  L-Serine => L-Tryptophan. L-Serine + Indoleglycerol phosphate <=> L-Tryptophan + D-Glyceraldehyde 3-phosphate + H2O (R02722, EC 4.2.1.20). Catalysed by tryptophan synthase alpha chain: trpA (Q3M24_18050); tryptophan synthase beta chain: trpB (Q3M24_21885).
  2-Phospho-D-glycerate <=> 3-Phospho-D-glycerate (R01518, EC 5.4.2.12). Catalysed by 2,3-bisphosphoglycerate-independent phosphoglycerate mutase: gpmI (Q3M24_10395); 2,3-bisphosphoglycerate-independent phosphoglycerate mutase: Q3M24_10570.

Name of this pathway: Glycine, serine and threonine metabolism - Candidatus Electrothrix aestuarii
KEGG pathway eaj00260
Class: Metabolism > Amino acid metabolism

Serine is derived from 3-phospho-D-glycerate, an intermediate of glycolysis, and glycine is derived from serine. Threonine is an essential amino acid, which animals cannot synthesize. In bacteria and plants, threonine is derived from aspartate.
